Chromatin organisation > nucleosome remodeling > SWI/SNF chromatin remodeling complexes > plant-specific components > component LFR
Glycine max, MapMan bin assignment (PLAZA 5.0)

Identifier: 12.4.1.3.1
Parent bin: Chromatin organisation > nucleosome remodeling > SWI/SNF chromatin remodeling complexes > plant-specific components

Genes assigned to this bin (2):
- LOC100814807 (armadillo repeat-containing protein LFR)
- LOC100790539 (armadillo repeat-containing protein LFR)
